Glycolysis in Silvibacterium dinghuense

Class: Carbohydrate degradation. Proteins placed by automatic annotation (unreviewed entries).

Sub-pathway: D-glyceraldehyde 3-phosphate and glycerone phosphate from D-glucose
Step 2 of 4: glucose-6-phosphate isomerase (EC 5.3.1.9). Genes: pgi (ESZ00_01165, A0A4Q1SGC5)
  alpha-D-glucose 6-phosphate = beta-D-fructose 6-phosphate [RHEA:11816]
Step 3 of 4: diphosphate--fructose-6-phosphate 1-phosphotransferase (EC 2.7.1.90). Genes: pfp (ESZ00_10505, A0A4Q1SD93)
  beta-D-fructose 6-phosphate + diphosphate = beta-D-fructose 1,6-bisphosphate + phosphate + H(+) [RHEA:13613]

Sub-pathway: D-glyceraldehyde 3-phosphate from glycerone phosphate
Step 1 of 1: triose-phosphate isomerase (EC 5.3.1.1). Genes: tpiA (ESZ00_10675, A0A4Q1SCY5)
  D-glyceraldehyde 3-phosphate = dihydroxyacetone phosphate [RHEA:18585]

Sub-pathway: pyruvate from D-glyceraldehyde 3-phosphate
Step 2 of 5: phosphoglycerate kinase (EC 2.7.2.3). Genes: pgk (ESZ00_10680, A0A4Q1SDC3)
  (2R)-3-phosphoglycerate + ATP = (2R)-3-phospho-glyceroyl phosphate + ADP [RHEA:14801]
Step 3 of 5: phosphoglycerate mutase (2,3-diphosphoglycerate-dependent) (EC 5.4.2.11); phosphoglycerate mutase (2,3-diphosphoglycerate-independent) (EC 5.4.2.12). Genes: gpmI (ESZ00_00415, A0A4Q1SFW0)
  (2R)-2-phosphoglycerate = (2R)-3-phosphoglycerate [RHEA:15901]
Step 4 of 5: phosphopyruvate hydratase (EC 4.2.1.11). Genes: eno (ESZ00_00425, A0A4Q1SGK8)
  (2R)-2-phosphoglycerate = phosphoenolpyruvate + H2O [RHEA:10164]
Step 5 of 5: pyruvate kinase (EC 2.7.1.40). Genes: pyk (ESZ00_06520, A0A4Q1SIT8)
  pyruvate + ATP = phosphoenolpyruvate + ADP + H(+) [RHEA:18157]
